A KEGG organism pathway
Organism: Leminorella richardii (Prokaryotes > Bacteria > Enterobacteria > Leminorella)
Projected from a reference pathway through KEGG orthologs, so not all of it need apply to this organism.

Genes
- recJ (NCTC12151_00577): Single-stranded-DNA-specific exonuclease recJ [K07462; EC 3.1.-.-]
- ssb (NCTC12151_00454): Helix-destabilizing protein [K03111]
- recF (NCTC12151_00003): DNA replication and repair protein recF [K03629]
- recO (NCTC12151_02422): Recombination protein O [K03584]
- recR (NCTC12151_01191): Recombination protein RecR [K06187]
- recA (NCTC12151_01125): Recombinase A [K03553]
- polA (NCTC12151_00031): DNA polymerase I [K02335; EC 2.7.7.7]
- ruvA (NCTC12151_02004): Holliday junction ATP-dependent DNA helicase RuvA [K03550]
- ruvB (NCTC12151_02003): Holliday junction ATP-dependent DNA helicase RuvB [K03551; EC 5.6.2.4]
- ruvC (NCTC12151_02005): Crossover junction endodeoxyribonuclease RuvC [K01159; EC 3.1.21.10]
- recG (NCTC12151_00055): ATP-dependent DNA helicase recG [K03655; EC 5.6.2.4]
- recB (NCTC12151_00677): Exodeoxyribonuclease V beta chain [K03582; EC 3.1.11.5]
- recC (NCTC12151_00675): Exodeoxyribonuclease V gamma chain [K03583; EC 3.1.11.5]
- recD (NCTC12151_00678): Exodeoxyribonuclease V alpha chain [K03581; EC 3.1.11.5]
- dnaE (NCTC12151_00730): DNA polymerase III subunit alpha [K02337; EC 2.7.7.7]
- dnaN (NCTC12151_00002): DNA polymerase III subunit beta [K02338; EC 2.7.7.7]
- dnaX (NCTC12151_01189): DNA polymerase III subunit tau [K02343; EC 2.7.7.7]
- holA (NCTC12151_02242): DNA polymerase III subunit delta [K02340; EC 2.7.7.7]
- holB (NCTC12151_01917): DNA polymerase III subunit delta' [K02341; EC 2.7.7.7]
- dnaQ (NCTC12151_01089): DNA polymerase III subunit epsilon [K02342; EC 2.7.7.7]
- holE (NCTC12151_01620): DNA polymerase III subunit theta [K02345; EC 2.7.7.7]
- holC (NCTC12151_00822): DNA polymerase III subunit chi [K02339; EC 2.7.7.7]
- holD (NCTC12151_00831): DNA polymerase III subunit psi [K02344; EC 2.7.7.7]
- priA (NCTC12151_00105): Primosomal protein N' [K04066; EC 5.6.2.4]
- priB (NCTC12151_03094): Primosomal replication protein n [K02686]
- priC (NCTC12151_01186): Primosomal replication protein N'' [K04067]

The pathway described above: Homologous recombination - Leminorella richardii
KEGG pathway lri03440
Class: Genetic Information Processing > Replication and repair
